Organism: Staphylococcus piscifermentans. Proteins placed by automatic annotation (unreviewed entries).

Sub-pathway: L-homoserine from L-aspartate
Step 1 of 3: aspartate kinase (EC 2.7.2.4). Genes: SPI02_00790 (A0A239U384), SPI02_01470 (A0A239U4B8)
  L-aspartate + ATP = 4-phospho-L-aspartate + ADP [RHEA:23776]
Step 2 of 3: aspartate-semialdehyde dehydrogenase (EC 1.2.1.11). Genes: asd (SPI02_00780, A0A239U3X9)
  L-aspartate 4-semialdehyde + phosphate + NADP(+) = 4-phospho-L-aspartate + NADPH + H(+) [RHEA:24284]
Step 3 of 3: homoserine dehydrogenase (EC 1.1.1.3). Genes: SPI02_01460 (A0A239U7K2)
  L-homoserine + NADP(+) = L-aspartate 4-semialdehyde + NADPH + H(+) [RHEA:15761]

Sub-pathway: L-methionine from L-homocysteine (MetE route)
Step 1 of 1: 5-methyltetrahydropteroyltriglutamate--homocysteine S-methyltransferase (EC 2.1.1.14). Genes: metE (SPI02_19110, A0A239UJH8)
  5-methyltetrahydropteroyltri-L-glutamate + L-homocysteine = tetrahydropteroyltri-L-glutamate + L-methionine [RHEA:21196]

Sub-pathway: O-acetyl-L-homoserine from L-homoserine
Step 1 of 1: homoserine O-acetyltransferase (EC 2.3.1.31). Genes: metA (SPI02_01120, A0A239U496)
  L-homoserine + acetyl-CoA = O-acetyl-L-homoserine + CoA [RHEA:13701]

Pathway: L-methionine biosynthesis via de novo pathway (amino-acid biosynthesis) in Staphylococcus piscifermentans.
